photosynthesis light reactions

Organism: Catharanthus roseus
Source: CroseusCyc enzyme list, placed on PMN pathways by enzyme name (computationally predicted pathway/genome database)

Identifier: PWY-101
Pathway class: Electron Transfer Chains; Photosynthesis
Part of: oxygenic photosynthesis
Expected taxonomic range: Cyanobacteriota; Dictyochophyceae; Glaucocystophyceae; Chlorarachniophyceae; Raphidophyceae; Eustigmatophyceae; Dinophyceae; Chromerida; Bacillariophyta; Cryptophyta; Haptophyceae; Xanthophyceae; Chlorophyta; Euglenozoa; Rhodophyta; Phaeophyceae; Chrysophyceae; Bacteria; Viridiplantae
Evidence in the reference record: experimental

Summary (from the reference record of this pathway):
Photosynthesis is composed of two processes, the light reactions and the dark reactions. The light reactions take place in the two photosystems - photosystem I and photosystem II, where light energy is harvested and is used to power the transfer of electrons from water, via a series of electron donors and acceptors, to the final acceptor NADP+, which is reduced to NADPH. The NADPH generated by the light reactions is used for sugar synthesis in the dark reactions. The light reactions also generate a proton motive force across the thylakoid membrane, and the proton gradient is used to synthesize ATP. There are two general chemical reactions involved in the light reactions: water oxidation in photosystem II, and NADP reduction in photosystem I. Both of the photosystems are large multiprotein complexes contained within the thylakoid membranes of all types of plants, algae and cyanobacteria, and both photosystems capture the light by means of large antennae systems, consisting of chlorophylls and carotenoids. Photosystem II (PSII) utilizes solar energy for splitting water molecules, and transfers the electrons obtained from the water molecule via an electron transfer chain that ends with a plastoquinone. The excitation of the photosystem II reaction center (RC) via light absorption by chlorophylls in the antenna drives the transfer of a very high potential electron from the cluster of four chlorophylls bound to the D1- and D2-proteins (known as P680) to a pheophytin acceptor, resulting in a P680* radical. The radical transfers the electron to a firmly bound a plastoquinone (PQ) called QA, which transfers it to a second, not firmly bound PQ, called QB. When QB is fully reduced and protonated to PLASTOQUINOL-1 (PQH2) form, it diffuses from the QB-binding site into the lipid matrix of the membrane (for more information see photosystem II). The path between the two photosystems is not direct. The QB plastoquinone first transfers the electrons to a third complex, the plastoquinol--plastocyanin reductase (better known as the cytochrome b6f complex monomer), where the electrons are transferred to the protein plastocyanin. Finally plastocyanin travels to photosystem I, and delivers the electrons to one of its components, P700, which is located on the inside of the thylakoids (the lumen). photosystem I (PS I) catalyzes the light driven electron transfer from plastocyanin to a ferredoxin, which is on the stromal side of the membrane. As in photosystem II, photosystem I performs both light capturing and electron transfer. The light capturing is performed by the large antenna system that consists of 90 antenna chlorophylls and 22 carotenoids. The electron transport chain consists of six chlorophylls, two phylloquinones and three [4Fe-4S] iron-sulfur clusters. The electron transfer chain of PS I starts with P700, a heterodimer of a chlorophyll a and a chlorophyll a' (the C13 epimer of chlorophyll a). As in photosystem II, a high energy electron is removed from P700 after excitation by light, and that electron is transferred through the system. The role of the electron delivered from photosystem II by plastocyanin is to re-reduce P700. From P700 the electron is transferred stepwise to A (a chlorophyll a molecule), A0 (another chlorophyll a molecule), A1 (a phylloquinone molecule) and then through three 4Fe4S clusters, named FX, FA and FB. From the terminal 4Fe4S cluster, FB, the electron is transferred to the 2Fe2S cluster of a ferredoxin, which leaves photosystem I and transfers the electron to the ferredoxin-NADP oxidoreductase (EC 1.18.1.2), where NADP+ is finally reduced to NADPH. Under conditions of iron limitation, a flavodoxin may replace the ferredoxin [PMID 15977059]. Cyanobacterial PS I can exist in both trimeric and monomeric forms. The trimeric form has been shown to be the prominent oligomeric state at low light intensity. The monomeric unit of PSI from Synechococcus elongatus consists of 12 protein subunits, to which 127 cofactors are non-covalently bound. Some components of photosystem I and photosystem II in plants are different from those in photosynthetic microbes.

Steps:
1. hν [cytosol] + 2 plastoquinone + 4 H+ [out] + 2 H2O [in] => 2 plastoquinol + 4 H+ [in] + dioxygen [in] (EC 1.10.3.9; PSII-RXN)
   enzyme: photosystem II, encoded by CRO_135787, CRO_108706, CRO_131103, CRO_138378, CRO_133533, CRO_139361, CRO_125367, CRO_130704, CRO_130710, CRO_132690, CRO_104159, CRO_104214, CRO_123106, CRO_123185, CRO_125053, CRO_115291, CRO_117010, CRO_125954, CRO_102629, CRO_136801, CRO_135552, CRO_104555, CRO_104319, CRO_106101, CRO_110430, CRO_121646, CRO_100022, CRO_137545, CRO_109128, CRO_109130, CRO_109133, CRO_139902, CRO_109211, CRO_122255, CRO_112140, CRO_114124, CRO_110671, CRO_121032, CRO_132196, CRO_132208, CRO_132220, CRO_132221, CRO_133447, CRO_130228, CRO_108985
2. a plastoquinol + 2 oxidized plastocyanin [in] + 2 H+ [out] => a plastoquinone + 4 H+ [in] + 2 reduced plastocyanin [in] (EC 7.1.1.6; PLASTOQUINOL--PLASTOCYANIN-REDUCTASE-RXN)
   enzyme: plastoquinol-plastocyanin reductase, encoded by CRO_133956, CRO_133536, CRO_105024, CRO_137497, CRO_130709, CRO_138509, CRO_131494, CRO_109132, CRO_112023, CRO_112090, CRO_141151, CRO_110533
3. hν [cytosol] + a reduced plastocyanin [in] + an oxidized ferredoxin [iron-sulfur] cluster [out] => an oxidized plastocyanin [in] + a reduced ferredoxin [iron-sulfur] cluster [out] (EC 1.97.1.12; RXN-15479)
   enzyme: photosystem I, encoded by CRO_140340, CRO_122666, CRO_133555, CRO_122616, CRO_139635, CRO_126122, CRO_132529, CRO_114534, CRO_113508, CRO_104757, CRO_115079, CRO_117295, CRO_138587, CRO_116444, CRO_105159, CRO_119155, CRO_104320, CRO_104520, CRO_133679, CRO_111124, CRO_109209, CRO_120115, CRO_110758, CRO_108807, CRO_141037, CRO_119729, CRO_102249, CRO_132222, CRO_132223, CRO_134450, CRO_101110, CRO_130226, CRO_130227, CRO_125266
4. NADP+ [out] + H+ [out] + 2 reduced ferredoxin [iron-sulfur] cluster [out] <=> 2 oxidized ferredoxin [iron-sulfur] cluster [out] + NADPH [out] (EC 1.18.1.2; 1.18.1.2-RXN)
   enzyme: ferredoxin-NADP+ reductase, encoded by CRO_121212, CRO_111095

Genes (93): CRO_135787, CRO_108706, CRO_131103, CRO_138378, CRO_133533, CRO_139361, CRO_125367, CRO_130704, CRO_130710, CRO_132690, CRO_104159, CRO_104214, CRO_123106, CRO_123185, CRO_125053, CRO_115291, CRO_117010, CRO_125954, CRO_102629, CRO_136801, CRO_135552, CRO_104555, CRO_104319, CRO_106101, CRO_110430, CRO_121646, CRO_100022, CRO_137545, CRO_109128, CRO_109130, CRO_109133, CRO_139902, CRO_109211, CRO_122255, CRO_112140, CRO_114124, CRO_110671, CRO_121032, CRO_132196, CRO_132208, CRO_132220, CRO_132221, CRO_133447, CRO_130228, CRO_108985, CRO_133956, CRO_133536, CRO_105024, CRO_137497, CRO_130709, CRO_138509, CRO_131494, CRO_109132, CRO_112023, CRO_112090, CRO_141151, CRO_110533, CRO_140340, CRO_122666, CRO_133555, CRO_122616, CRO_139635, CRO_126122, CRO_132529, CRO_114534, CRO_113508, CRO_104757, CRO_115079, CRO_117295, CRO_138587, CRO_116444, CRO_105159, CRO_119155, CRO_104320, CRO_104520, CRO_133679, CRO_111124, CRO_109209, CRO_120115, CRO_110758, CRO_108807, CRO_141037, CRO_119729, CRO_102249, CRO_132222, CRO_132223, CRO_134450, CRO_101110, CRO_130226, CRO_130227, CRO_125266, CRO_121212, CRO_111095
